Organism: Flavobacterium humi. Proteins placed by automatic annotation (unreviewed entries).

Sub-pathway: D-alanine from L-alanine
Step 1 of 1: alanine racemase (EC 5.1.1.1). Genes: E4635_01515 (A0A4Z0LCN5)
  L-alanine = D-alanine [RHEA:20249]

Pathway: D-alanine biosynthesis (amino-acid biosynthesis) in Flavobacterium humi.
